Organism: Drosophila busckii. Proteins placed by automatic annotation (unreviewed entries).

Other members. Genes: Dbus_chr2Lg304 (A0A0M3QT40), Dbus_chr2Lg305 (A0A0M4EP01), Dbus_chrXg1518 (A0A0M4FAB6)

Pathway: glycogen metabolism (glycan biosynthesis) in Drosophila busckii.
